# Lipid metabolism > glycerolipid biosynthesis > phosphatidylglycerol > CDP-diacylglycerol synthase

Organism: Davidia involucrata
Source: MapMan bin assignment (PLAZA 5.0)

Genes assigned to this bin (6):
Dinv07395, Dinv13963, Dinv22231, Dinv40794, Dinv43674, Dinv44120

Identifier: 5.2.7.1
Parent bin: Lipid metabolism > glycerolipid biosynthesis > phosphatidylglycerol
